Organism: Kitasatospora griseola. Proteins placed by automatic annotation (unreviewed entries).

Member: coproporphyrinogen III oxidase (coproporphyrin-forming) (EC 1.3.3.15). Genes: TR51_08980 (A0A0D0PPF0)
  coproporphyrinogen III + 3 O2 = coproporphyrin III + 3 H2O2 [RHEA:43436]
Member: coproporphyrin ferrochelatase (EC 4.99.1.9). Genes: cpfC (TR51_08555, A0A0D0Q0B5)
  Fe-coproporphyrin III + 2 H(+) = coproporphyrin III + Fe(2+) [RHEA:49572]

Pathway: protoheme biosynthesis (porphyrin-containing compound metabolism) in Kitasatospora griseola.
